MapMan bin: Photosynthesis > photophosphorylation > photosystem II > PS-II complex > component PsbTn
Species: Beta vulgaris
Database: MapMan bin assignment (PLAZA 5.0)
Identifier: 1.1.1.2.10
Parent bin: Photosynthesis > photophosphorylation > photosystem II > PS-II complex

Genes assigned to this bin (2):
- EL10Ac2g04340
- EL10Ac4g10238
